NAP1L2: predicted functional interactions
Reactome functional interaction network. Organism: Homo sapiens.

- NAP1L2 has a predicted functional interaction (classifier score) with NAP1L1 (0.96), NAP1L3 (0.93), NAP1L4 (0.93), TSPYL1 (0.89).